Adenosylcobalamin biosynthesis in Luteibacter rhizovicinus DSM 16549

Class: Cofactor biosynthesis. Proteins placed by automatic annotation (unreviewed entries).

Sub-pathway: adenosylcobalamin from cob(II)yrinate a,c-diamide
Step 2 of 7: corrinoid adenosyltransferase (EC 2.5.1.17). Genes: BJI69_03620 (A0A0G9H8K0)
  2 cob(II)yrinate a,c diamide + reduced [electron-transfer flavoprotein] + 2 ATP = 2 adenosylcob(III)yrinate a,c-diamide + 2 triphosphate + oxidized [electron-transfer flavoprotein] + 3 H(+) [RHEA:11528]
  2 cob(II)alamin + reduced [electron-transfer flavoprotein] + 2 ATP = 2 adenosylcob(III)alamin + 2 triphosphate + oxidized [electron-transfer flavoprotein] + 3 H(+) [RHEA:28671]
